Pathway: Integrated stress response (ISR) signaling pathway - Caulobacter vibrioides NA1000
KEGG pathway ccs04156
Organism: Caulobacter vibrioides NA1000 (Prokaryotes > Bacteria > Alphaproteobacteria > Caulobacter)
Genes are placed on KEGG's reference pathway by orthology. The organism may not use every step.
Class: Cellular Processes > Cell growth and death

Genes
  CCNA_R0023: tRNA-Met [K14230]
  CCNA_R0055: tRNA-Ile [K14230]
  CCNA_R0064: tRNA-Met [K14230]
  CCNA_R0075: tRNA-Met [K14230]
  CCNA_R0082: tRNA-Met [K14230]
  dnaK (CCNA_00010): chaperone protein DnaK [K04043]
  CCNA_00721: chaperonin GroEL [K04077; EC 5.6.1.7]
  CCNA_02303: cation transport protein chaC [K07232; EC 4.3.2.7]
